Chlorella Ohadii GEM (fayazsoleymani/c_ohadii_GEM): glycine biosynthesis III
Organism: Chlorella ohadii
3 reactions and 5 genes.

- UDP [chloroplast] → UDP [mitochondrion]. tRXN_UDP_ch_mi, no gene assigned.
- 2-oxoglutarate + ammonium + NADPH + H+ → NADP+ + H2O + L-glutamate in the cytoplasm. glutamate dehydrogenase (NADP-dependent);glutamate dehydrogenase 1 (NADP-dependent);L-glutamate:NADP+ oxidoreductase (deaminating);glutamate dehydrogenase 2 (NADP-dependent) (EC 1.4.1.4), encoded by KAI7836555.1 or KAI7837766.1 or KAI7840204.1 or KAI7843170.1.
- beta-D-fructofuranose + UDP-alpha-D-glucose → sucrose + UDP + H+ in the cytoplasm. sucrose synthase (EC 2.4.1.13), encoded by KAI7844549.1. Closed in the default model.

Genes: KAI7836555.1, KAI7837766.1, KAI7840204.1, KAI7843170.1, KAI7844549.1